Organism: Geomonas limicola. Proteins placed by automatic annotation (unreviewed entries).

Sub-pathway: L-leucine from 3-methyl-2-oxobutanoate
Step 1 of 4: 2-isopropylmalate synthase (EC 2.3.3.13). Genes: leuA (GMLC_15250, A0A6V8N5X1)
  3-methyl-2-oxobutanoate + acetyl-CoA + H2O = (2S)-2-isopropylmalate + CoA + H(+) [RHEA:21524]
Step 2 of 4: 3-isopropylmalate dehydratase (EC 4.2.1.33). Genes: leuC (GMLC_15200, A0A6V8N644)
  (2R,3S)-3-isopropylmalate = (2S)-2-isopropylmalate [RHEA:32287]
Step 3 of 4: 3-isopropylmalate dehydrogenase (EC 1.1.1.85). Genes: leuB (GMLC_42360, A0A6V8NFY6)
  (2R,3S)-3-isopropylmalate + NAD(+) = 4-methyl-2-oxopentanoate + CO2 + NADH [RHEA:32271]
Step 4 of 4: branched-chain-amino-acid transaminase (EC 2.6.1.42). Genes: ilvE (GMLC_29300, A0A6V8NA37)
  L-leucine + 2-oxoglutarate = 4-methyl-2-oxopentanoate + L-glutamate [RHEA:18321]
  L-valine + 2-oxoglutarate = 3-methyl-2-oxobutanoate + L-glutamate [RHEA:24813]
  L-isoleucine + 2-oxoglutarate = (S)-3-methyl-2-oxopentanoate + L-glutamate [RHEA:24801]

Pathway: L-leucine biosynthesis (amino-acid biosynthesis) in Geomonas limicola.
